AGORA2 Klebsiella sp OBRC7: Biotin metabolism
Organism: Klebsiella sp OBRC7
7 reactions and 12 genes.
Reactions are grouped by the subsystem they have in other AGORA2 strains.

1. 8-amino-7-oxononanoate synthase (AOXSr), EC 2.3.1.47
   L-alanine + proton + Pimeloyl-CoA ⇌ 8-Amino-7-oxononanoate + Carbon dioxide + Coenzyme A  (cytoplasm)
   Genes: HMPREF1144_RS19890

2. adenosylmethionine-8-amino-7-oxononanoate transaminase (AMAOTr), EC 2.6.1.62
   8-Amino-7-oxononanoate + S-Adenosyl-L-methionine ⇌ S-Adenosyl-4-methylthio-2-oxobutanoate + 7,8-Diaminononanoate  (cytoplasm)
   Genes: HMPREF1144_RS19880 or HMPREF1144_RS14280

3. dethiobiotin synthase (DBTS), EC 6.3.3.3
   ATP + Carbon dioxide + 7,8-Diaminononanoate → ADP + Dethiobiotin + 3 proton + hydrogenphosphate  (cytoplasm)
   Genes: HMPREF1144_RS19900 or HMPREF1144_RS28300

4. Biotin synthase (BTS4), EC 2.8.1.6
   S-Adenosyl-L-methionine + Dethiobiotin + Sulfur → Biotin + 5-Deoxyadenosine + proton + L-methionine  (cytoplasm)
   Genes: HMPREF1144_RS19885

5. Biotin sulfoxide reductase (BSORx), EC 1.-.-.-
   d-biotin d-sulfoxide + proton + Nicotinamide adenine dinucleotide - reduced → Biotin + Water + Nicotinamide adenine dinucleotide  (cytoplasm)
   Genes: HMPREF1144_RS10100 or HMPREF1144_RS00970 or HMPREF1144_RS14570

6. Biotin sulfoxide reductase (BSORy), EC 1.-.-.-
   d-biotin d-sulfoxide + proton + Nicotinamide adenine dinucleotide phosphate - reduced → Biotin + Water + Nicotinamide adenine dinucleotide phosphate  (cytoplasm)
   Genes: HMPREF1144_RS14570 or HMPREF1144_RS10100 or HMPREF1144_RS00970

7. biotin-carboxyl-carrier-protein:carbon-dioxide ligase (ADP-forming) (BTNCLi)
   Holocarboxylase (biotin covalent bound to Lys residue of apoC) + ATP + Bicarbonate → ADP + Carboxybiotin-carboxyl-carrier protein + proton + hydrogenphosphate  (cytoplasm)
   Genes: HMPREF1144_RS01915 and HMPREF1144_RS04130 and unknown gene and HMPREF1144_RS04135